Organism: Solanum lycopersicum
Source: MapMan bin assignment (PLAZA 5.0)

Genes assigned to this bin (1):
- LOC101055537 (Hop-interacting protein THI138)

MapMan bin: RNA biosynthesis > organelle machinery > RNA polymerase activities > plastid-encoded RNA polymerase (PEP) complex > essential co-factor components > component PAP11/MURE
Identifier: 15.6.1.2.2.11
Parent bin: RNA biosynthesis > organelle machinery > RNA polymerase activities > plastid-encoded RNA polymerase (PEP) complex > essential co-factor components
